3-deoxy-D-manno-octulosonate biosynthesis in Desulfonatronospira thiodismutans ASO3-1

Class: Carbohydrate biosynthesis. Proteins placed by automatic annotation (unreviewed entries).

Sub-pathway: 3-deoxy-D-manno-octulosonate from D-ribulose 5-phosphate
Step 2 of 3: 3-deoxy-8-phosphooctulonate synthase (EC 2.5.1.55). Genes: kdsA (Dthio_PD0949, D6SSE8)
  D-arabinose 5-phosphate + phosphoenolpyruvate + H2O = 3-deoxy-alpha-D-manno-2-octulosonate-8-phosphate + phosphate [RHEA:14053]
